Xylella fastidiosa subsp. multiplex CFBP8433
============================================

Carbohydrate-active enzymes of this genome, by CAZy family (locus or protein name [GenBank protein]).
Taxonomy ID: 644357
Lineage: cellular organisms; Bacteria; Pseudomonadati; Pseudomonadota; Gammaproteobacteria; Lysobacterales; Lysobacteraceae; Xylella; Xylella fastidiosa
Glycoside Hydrolases (GH) in 28 proteins; GlycosylTransferases (GT) in 28 proteins; Carbohydrate Esterases (CE) in 2 proteins; Carbohydrate-Binding Modules (CBM) in 5 proteins

GH2
  LOK81_09580 [WDN64249.1]
GH3
  LOK81_08310 (BglX) [WDN64020.1]
  LOK81_09585 [WDN64250.1]
  LOK81_04500 [WDN65301.1]
GH5
  LOK81_10770 [WDN64449.1]
GH5+CBM63
  LOK81_09745 [WDN64279.1]
GH6+CBM2
  LOK81_02835 [WDN65500.1]
GH18
  LOK81_09570 [WDN64247.1]
GH20
  LOK81_09575 [WDN64248.1]
GH23
  LOK81_09315 [WDN64200.1]
  LOK81_03400 [WDN65507.1]
GH24
  LOK81_04340 [WDN65274.1]
  LOK81_01990 [WDN64854.1]
  LOK81_05970 [WDN63615.1]
  LOK81_06790 [WDN63757.1]
  LOK81_08110 (fragment) [WDN63985.1]
  LOK81_08905 [WDN64124.1]
GH25
  LOK81_07105 (fragment) [WDN63812.1]
GH28
  LOK81_07470 [WDN63874.1]
GH29
  LOK81_10795 [WDN64453.1]
  LOK81_00380 [WDN64579.1]
GH35
  LOK81_09605 [WDN64254.1]
GH92
  LOK81_09600 [WDN64253.1]
GH103
  LOK81_06315 (MltB) [WDN63669.1]
GH125
  LOK81_09595 [WDN64252.1]
GH144
  LOK81_07370 [WDN65568.1]
GH186
  LOK81_10670 [WDN64429.1]
GHnc
  LOK81_06320 [WDN63670.1]
GT2
  LOK81_05720 (MdoH) [WDN63567.1]
  LOK81_00695 [WDN64631.1]
  LOK81_05665 [WDN63559.1]
  LOK81_06710 [WDN63743.1]
  LOK81_05670 [WDN65543.1]
  LOK81_04655 [WDN65327.1]
  LOK81_07835 [WDN63939.1]
GT4
  LOK81_00360 [WDN64576.1]
  LOK81_07015 [WDN63796.1]
  LOK81_03835 [WDN65180.1]
  LOK81_09405 [WDN64216.1]
  LOK81_09435 [WDN64221.1]
GT4+GT4
  LOK81_09395 [WDN64214.1]
  LOK81_07855 [WDN63943.1]
GT9
  LOK81_06195 [WDN63649.1]
GT19
  LOK81_01655 (LpxB) [WDN64797.1]
GT26
  LOK81_07000 [WDN63793.1]
GT28
  LOK81_09800 (MurG) [WDN64290.1]
GT30
  LOK81_00375 (WaaA) [WDN65468.1]
GT51
  LOK81_09410 (MrcB) [WDN65597.1]
  LOK81_06550 (PbpC) [WDN63712.1]
  LOK81_08605 [WDN64066.1]
  LOK81_05620 (MtgA) [WDN63551.1]
GT70
  LOK81_07005 [WDN63794.1]
GT119
  LOK81_03210 (RodA) [WDN65070.1]
  LOK81_09805 (FtsW) [WDN65600.1]
GT121
  LOK81_00365 [WDN64577.1]
  LOK81_04650 [WDN65326.1]
CE9
  LOK81_03815 (NagA) [WDN65176.1]
CE11
  LOK81_09765 (LpxC) [WDN64283.1]
CBM2
  LOK81_09715 (fragment) [WDN65599.1]
CBM50
  LOK81_09240 [WDN64185.1]
  LOK81_09535 [WDN64241.1]